Lipid metabolism > sphingolipid biosynthesis > delta-4 sphingolipid desaturase (DSD)
Physcomitrium patens, MapMan bin assignment (PLAZA 5.0)

Identifier: 5.4.5
Parent bin: Lipid metabolism > sphingolipid biosynthesis

Genes assigned to this bin (2):
- Pp3c23_19370
- Pp3c23_19371
